Organism: Oryza sativa Kitaake
Source: MapMan bin assignment (PLAZA 5.0)

Nodulin-26-like intrinsic protein (13):
OsKitaake01g072600, OsKitaake01g073100, OsKitaake01g112800, OsKitaake02g100100, OsKitaake02g331600, OsKitaake05g069200, OsKitaake06g088200, OsKitaake06g184200, OsKitaake08g033000, OsKitaake08g033100, OsKitaake08g033200, OsKitaake10g157400, OsKitaake12g067800

Plasma membrane intrinsic protein (13):
OsKitaake07g127100, OsKitaake07g127300, OsKitaake10g134500, OsKitaake09g181800, OsKitaake07g127200, OsKitaake04g199200, OsKitaake04g223400, OsKitaake04g209450, OsKitaake02g389000, OsKitaake03g424100, OsKitaake02g255600, OsKitaake02g279300, OsKitaake07g127000

Tonoplast intrinsic protein (10):
OsKitaake05g081300, OsKitaake01g092900, OsKitaake01g492800, OsKitaake04g203000, OsKitaake10g142700, OsKitaake01g093000, OsKitaake06g142900, OsKitaake03g037800, OsKitaake04g216900, OsKitaake02g274600

Small basic intrinsic protein (2):
OsKitaake01g058700, OsKitaake03g158600

MapMan bin: Solute transport > channels > MIP family
Identifier: 24.3.1
Parent bin: Solute transport > channels
Child terms with annotated genes: Solute transport > channels > MIP family > Nodulin-26-like intrinsic protein (NIP) (13); Solute transport > channels > MIP family > plasma membrane intrinsic protein (PIP) (13); Solute transport > channels > MIP family > tonoplast intrinsic protein (TIP) (10); Solute transport > channels > MIP family > small basic intrinsic protein (SIP) (2)
